A KEGG organism pathway
Organism: Rodentibacter pneumotropicus (Prokaryotes > Bacteria > other Gammaproteobacteria > Rodentibacter)
Derived from the reference map by orthology, which does not show that the pathway is active here.

Reactions
  UDP-N-acetyl-D-glucosamine + di-trans,poly-cis-Undecaprenyl phosphate => N-Acetyl-alpha-D-glucosaminyl-diphospho-ditrans,octacis-undecaprenol. UDP-N-acetyl-D-glucosamine + di-trans,poly-cis-Undecaprenyl phosphate <=> N-Acetyl-alpha-D-glucosaminyl-diphospho-ditrans,octacis-undecaprenol + UMP (R12859, EC 2.7.8.33). Catalysed by UDP-GlcNAc:undecaprenyl-phosphate/decaprenyl-phosphate GlcNAc-1-phosphate transferase: wecA_1 (NCTC8284_02923), wecA_2 (NCTC8284_02924).

The pathway described above: Teichoic acid biosynthesis - Rodentibacter pneumotropicus
KEGG pathway rpne00552
Class: Metabolism > Glycan biosynthesis and metabolism
